Agmatine biosynthesis in Acerihabitans arboris

Class: Amine and polyamine biosynthesis. Proteins placed by automatic annotation (unreviewed entries).

Sub-pathway: agmatine from L-arginine
Step 1 of 1: arginine decarboxylase (EC 4.1.1.19). Genes: speA (GRH90_15785, A0A845SNN1)
  L-arginine + H(+) = agmatine + CO2 [RHEA:17641]
